Protein modification > lipidation > glycophosphatidylinositol (GPI) anchor addition > GPI pre-assembly > mannosyltransferase-III (PIG-B)
Medicago truncatula, MapMan bin assignment (PLAZA 5.0)

Identifier: 18.3.4.1.5
Parent bin: Protein modification > lipidation > glycophosphatidylinositol (GPI) anchor addition > GPI pre-assembly

Genes assigned to this bin (1):
- Medtr4g129500
